Protein homeostasis > ubiquitin-proteasome system > ubiquitin-fold protein conjugation > Cullin-based ubiquitylation complexes > CUL3-BTB E3 ubiquitin ligase complexes > BTB/POZ substrate adaptor activities > substrate adaptor (NCL/NCH)
Daucus carota, MapMan bin assignment (PLAZA 5.0)

Identifier: 19.2.2.8.2.2.9
Parent bin: Protein homeostasis > ubiquitin-proteasome system > ubiquitin-fold protein conjugation > Cullin-based ubiquitylation complexes > CUL3-BTB E3 ubiquitin ligase complexes > BTB/POZ substrate adaptor activities

Genes assigned to this bin (1):
- DCAR_021469
